Gemmobacter-aquarius (paromita98/RECONSTRUCTION-OF-GENOME-SCALE-METABOLIC-MODEL): formaldehyde oxidation II (glutathione-dependent)
Organism: Paragemmobacter aquarius
4 reactions and 2 genes.

1. S-Formylglutathione hydrolase (rxn00377_c0), EC 3.1.2.12
   H2O + S-Formylglutathione -> H+ + GSH + Formate  (cytosol)
   Genes: NZ_CP028918_1_323824_323024

2. S-(hydroxymethyl)glutathione synthase (rxn04791_c0), EC 4.4.1.22
   GSH + Formaldehyde <-> S-(Hydroxymethyl)glutathione  (cytosol)

3. S-(hydroxymethyl)glutathione dehydrogenase (rxn04792_c0), EC 1.1.1.284
   NAD + S-(Hydroxymethyl)glutathione -> H+ + NADH + S-Formylglutathione  (cytosol)
   Genes: NZ_CP028918_1_242469_241336

4. S-(hydroxymethyl)glutathione:NADP+ oxidoreductase (rxn04938_c0), EC 1.1.1.284
   NADP + S-(Hydroxymethyl)glutathione -> H+ + NADPH + S-Formylglutathione  (cytosol)
   Genes: NZ_CP028918_1_242469_241336

Genes: NZ_CP028918_1_323824_323024, NZ_CP028918_1_242469_241336